DTTP biosynthesis in Ailuropoda melanoleuca

Class: Pyrimidine metabolism. Proteins placed by automatic annotation (unreviewed entries).

Member: thymidylate synthase (EC 2.1.1.45). Genes: TYMS (G1LJ65)
  dUMP + (6R)-5,10-methylene-5,6,7,8-tetrahydrofolate = 7,8-dihydrofolate + dTMP [RHEA:12104]
